Urate degradation in Nocardia ninae NBRC 108245

Class: Purine metabolism. Proteins placed by automatic annotation (unreviewed entries).

Sub-pathway: (S)-allantoin from urate
Step 1 of 3: factor independent urate hydroxylase (EC 1.7.3.3). Genes: NN4_41510 (A0A511MG51), NN4_81040 (A0A511MSK5)
  urate + O2 + H2O = 5-hydroxyisourate + H2O2 [RHEA:21368]
